S-adenosylmethioninamine biosynthesis in Thalassobacillus cyri

Class: Amine and polyamine biosynthesis. Proteins placed by automatic annotation (unreviewed entries).

Sub-pathway: S-adenosylmethioninamine from S-adenosyl-L-methionine
Step 1 of 1: adenosylmethionine decarboxylase (EC 4.1.1.50). Genes: speH (SAMN05421743_105102, A0A1H4BQA5)
  S-adenosyl-L-methionine + H(+) = S-adenosyl 3-(methylsulfanyl)propylamine + CO2 [RHEA:15981]
